DNA replication in Magnaporthiopsis poae ATCC 64411

Class: Genetic information processing. Proteins placed by automatic annotation (unreviewed entries).

Member: ribonucleoside-diphosphate reductase (EC 1.17.4.1). Genes: MAPG_00059 (A0A0C4DJZ8)
  a 2'-deoxyribonucleoside 5'-diphosphate + [thioredoxin]-disulfide + H2O = a ribonucleoside 5'-diphosphate + [thioredoxin]-dithiol [RHEA:23252]
